tRNA Charging (SMP0121281, PW122589)

Organism: Pseudomonas aeruginosa
Category: Metabolite Pathway / Metabolic
Propagated by homology from SMP0000820

Description
This pathway is a compilation of Escherichia coli tRNA charging reactions involving amino acids transported into the cell. The aminoacyl-tRNA synthetase is an enzyme that attaches the appropriate amino acid onto its tRNA by catalyzing the esterification of a specific cognate amino acid or its precursor to one of all its compatible cognate tRNAs to form an aminoacyl-tRNA, which plays an important role in RNA translation. 20 different Aminoacyl-tRNA synthetases can make 20 different types of aa-tRNA for each amino acid according to the genetic code. This process is called "charging" or "loading" the tRNA with amino acid. Ribosome can transfer the amino acid from tRNA to a growing peptide after the tRNA is charged.

Proteins
Methionine import ATP-binding protein MetN 1 (metN1, Q02ME3); Methionine import ATP-binding protein MetN 2 (metN2, Q02DK6); Arginine--tRNA ligase (argS, A6VDH2); Cysteine--tRNA ligase (cysS, Q02KT6); Glycine--tRNA ligase beta subunit (glyS, Q02V73); Alanine--tRNA ligase (alaS, Q02I63); Isoleucine--tRNA ligase (ileS, Q02GB7); Leucine--tRNA ligase (leuS, A6V0C2); Serine--tRNA ligase (serS, A6V4H5); Glycine--tRNA ligase alpha subunit (glyQ, A6UX70); Phenylalanine--tRNA ligase alpha subunit (pheS, A6V489); Aspartate--tRNA(Asp/Asn) ligase (aspS, B7UXW9); Lysine--tRNA ligase (lysS, A6V187); Histidine--tRNA ligase (hisS, A6V0W1); Proline--tRNA ligase (proS, A6VA16); Methionine--tRNA ligase (metG, A6V1U3)

Metabolites
Adenosine diphosphate; Adenosine monophosphate; Adenosine triphosphate; Glycine; Hydrogen Ion; L-Alanine; L-Arginine; L-Asparagine; L-Aspartic acid; L-Cysteine; L-Glutamic acid; L-Glutamine; L-Histidine; L-Isoleucine; L-Leucine; L-Lysine; L-Methionine; L-Phenylalanine; L-Proline; L-Serine; L-Threonine; L-Tryptophan; L-Tyrosine; L-Valine; Phosphate; Pyrophosphate; Water

Reactions and transport
1. L-Glutamic acid [Periplasmic Space] + Adenosine triphosphate [Cytosol] + Water [Cytosol] => Adenosine diphosphate [Cytosol] + Phosphate [Cytosol] + Hydrogen Ion [Cytosol] + L-Glutamic acid [Cytosol]; enzyme: glutamate / aspartate ABC transporter (metN1) in Inner Membrane
2. L-Glutamic acid + Hydrogen Ion + tRNA(Glu) + Adenosine triphosphate => Adenosine monophosphate + Pyrophosphate + L-Glutamyl-tRNA(Glu); EC 6.1.1.17
3. L-Histidine [Periplasmic Space] + Adenosine triphosphate [Cytosol] + Water [Cytosol] => Adenosine diphosphate [Cytosol] + Phosphate [Cytosol] + Hydrogen Ion [Cytosol] + L-Histidine [Cytosol]; enzyme: histidine ABC transporter (metN1) in Inner Membrane
4. tRNA(His) + Hydrogen Ion + L-Histidine + Adenosine triphosphate => Adenosine monophosphate + L-Histidyl-tRNA(His) + Pyrophosphate; enzyme: histidyl-tRNA synthetase (hisS); EC 6.1.1.21
5. L-Lysine [Periplasmic Space] + Adenosine triphosphate [Cytosol] + Water [Cytosol] => Adenosine diphosphate [Cytosol] + Phosphate [Cytosol] + Hydrogen Ion [Cytosol] + L-Lysine [Cytosol]; enzyme: lysine / arginine / ornithine ABC transporter (metN1) in Inner Membrane
6. tRNA(Lys) + Hydrogen Ion + L-Lysine + Adenosine triphosphate => L-Lysyl-tRNA(Lys) + Adenosine monophosphate + Pyrophosphate; enzyme: lysine tRNA synthetase (lysS); EC 6.1.1.6
7. L-Valine [Periplasmic Space] + Adenosine triphosphate [Cytosol] + Water [Cytosol] => L-Valine [Cytosol] + Adenosine diphosphate [Cytosol] + Pyrophosphate [Cytosol] + Hydrogen Ion [Cytosol]; enzyme: branched chain amino acid ABC transporter (metN1) in Inner Membrane
8. L-Valine + Hydrogen Ion + tRNA(Val) + Adenosine triphosphate => Adenosine monophosphate + L-Valyl-tRNA(Val) + Pyrophosphate; EC 6.1.1.9
9. L-Isoleucine [Periplasmic Space] + Adenosine triphosphate [Cytosol] + Water [Cytosol] => L-Isoleucine [Cytosol] + Adenosine diphosphate [Cytosol] + Phosphate [Cytosol] + Hydrogen Ion [Cytosol]; enzyme: branched chain amino acid ABC transporter (metN1) in Inner Membrane
10. L-Isoleucine + Hydrogen Ion + tRNA(Ile) + Adenosine triphosphate => L-Isoleucyl-tRNA(Ile) + Adenosine monophosphate + Pyrophosphate; enzyme: Isoleucine--tRNA ligase (ileS); EC 6.1.1.5
11. L-Arginine [Periplasmic Space] + Adenosine triphosphate [Cytosol] + Water [Cytosol] => L-Arginine [Cytosol] + Adenosine diphosphate [Cytosol] + Phosphate [Cytosol] + Hydrogen Ion [Cytosol]; enzyme: L-arginine ABC transporter (metN2) in Inner Membrane
12. L-Arginine + tRNA(Arg) + Hydrogen Ion + Adenosine triphosphate => Adenosine monophosphate + L-Arginyl-tRNA(Arg) + Pyrophosphate; enzyme: Arginine--tRNA ligase (argS); EC 6.1.1.19
13. L-Leucine [Periplasmic Space] + Adenosine triphosphate [Cytosol] + Water [Cytosol] => L-Leucine [Cytosol] + Adenosine diphosphate [Cytosol] + Phosphate [Cytosol] + Hydrogen Ion [Cytosol]; enzyme: branched chain amino acid ABC transporter (metN1) in Inner Membrane
14. L-Leucine + Hydrogen Ion + tRNA(Leu) + Adenosine triphosphate => L-Leucyl-tRNA(Leu) + Adenosine monophosphate + Pyrophosphate; enzyme: Leucine--tRNA ligase (leuS); EC 6.1.1.4
15. L-Aspartic acid [Periplasmic Space] + Adenosine triphosphate [Cytosol] + Water [Cytosol] => Adenosine diphosphate [Cytosol] + Phosphate [Cytosol] + Hydrogen Ion [Cytosol] + L-Aspartic acid [Cytosol]; enzyme: glutamate / aspartate ABC transporter (metN1) in Inner Membrane
16. L-Aspartic acid + Hydrogen Ion + tRNA(Asp) + Adenosine triphosphate => Adenosine monophosphate + Pyrophosphate + L-Aspartyl-tRNA(Asp); enzyme: Aspartate--tRNA(Asp/Asn) ligase (aspS); EC 6.1.1.12
17. L-Glutamine [Periplasmic Space] + Adenosine triphosphate [Cytosol] + Water [Cytosol] => Adenosine diphosphate [Cytosol] + Phosphate [Cytosol] + Hydrogen Ion [Cytosol] + L-Glutamine [Cytosol]; enzyme: glutamine ABC transporter in Inner Membrane
18. tRNA(Gln) + Hydrogen Ion + L-Glutamine + Adenosine triphosphate => Adenosine diphosphate + L-Glutaminyl-tRNA(Gln) + Pyrophosphate; EC 6.1.1.18
19. L-Proline [Periplasmic Space] + Adenosine triphosphate [Cytosol] + Water [Cytosol] => L-Proline [Cytosol] + Adenosine diphosphate [Cytosol] + Phosphate [Cytosol] + Hydrogen Ion [Cytosol]; enzyme: glycine betaine / proline ABC transporter in Inner Membrane
20. tRNA(Pro) + Hydrogen Ion + L-Proline + Adenosine triphosphate => L-Prolyl-tRNA(Pro) + Adenosine monophosphate + Pyrophosphate; enzyme: prolyl-tRNA synthetase (proS); EC 6.1.1.15
21. L-Methionine [Periplasmic Space] + Adenosine triphosphate [Cytosol] + Water [Cytosol] => Adenosine diphosphate [Cytosol] + Phosphate [Cytosol] + Hydrogen Ion [Cytosol] + L-Methionine [Cytosol]; enzyme: L-methionine / D-methionine ABC transporter (metN1) in Inner Membrane; EC 3.6.3.-
22. Hydrogen Ion + tRNA(Met) + L-Methionine + Adenosine triphosphate => Adenosine monophosphate + L-Methionyl-tRNA(Met) + Pyrophosphate; enzyme: methionyl-tRNA synthetase (metG); EC 6.1.1.10
23. Transport: L-Asparagine [Periplasmic Space] + Hydrogen Ion [Periplasmic Space] => L-Asparagine [Cytosol] + Hydrogen Ion [Cytosol]
24. tRNA(Asn) + L-Asparagine + Hydrogen Ion + Adenosine triphosphate => Adenosine monophosphate + Pyrophosphate + L-Asparaginyl-tRNA(Asn); EC 6.1.1.22
25. Transport: Hydrogen Ion [Periplasmic Space] + Glycine [Periplasmic Space] => Glycine [Cytosol] + Hydrogen Ion [Cytosol]
26. tRNA(gly) + Glycine + Hydrogen Ion + Adenosine triphosphate => Adenosine monophosphate + Glycyl-tRNA(Gly) + Pyrophosphate; enzyme: glycyl-tRNA synthetase (glyS, glyQ); EC 6.1.1.14
27. Transport: Hydrogen Ion [Periplasmic Space] + L-Threonine [Periplasmic Space] => L-Threonine [Cytosol] + Hydrogen Ion [Cytosol]
28. tRNA(Thr) + Hydrogen Ion + L-Threonine + Adenosine triphosphate => L-Threonyl-tRNA(Thr) + Adenosine monophosphate + Pyrophosphate
29. Transport: L-Tyrosine [Periplasmic Space] + Hydrogen Ion [Periplasmic Space] => Hydrogen Ion [Cytosol] + L-Tyrosine [Cytosol]
30. tRNA(Tyr) + Hydrogen Ion + L-Tyrosine + Adenosine triphosphate => L-Tyrosyl-tRNA(Tyr) + Adenosine monophosphate + Pyrophosphate; EC 6.1.1.1
31. Transport: Hydrogen Ion [Periplasmic Space] + L-Phenylalanine [Periplasmic Space] => L-Phenylalanine [Cytosol] + Hydrogen Ion [Cytosol]
32. Hydrogen Ion + L-Phenylalanine + tRNA(Phe) + Adenosine triphosphate => L-Phenylalanyl-tRNA(Phe) + Adenosine monophosphate + Pyrophosphate; enzyme: phenylalanyl-tRNA synthetase (pheS); EC 6.1.1.20
33. Transport: Hydrogen Ion [Periplasmic Space] + L-Tryptophan [Periplasmic Space] => L-Tryptophan [Cytosol] + Hydrogen Ion [Cytosol]
34. tRNA(Trp) + Hydrogen Ion + L-Tryptophan + Adenosine triphosphate => L-Tryptophyl-tRNA(Trp) + Adenosine monophosphate + Pyrophosphate; EC 6.1.1.2
35. Transport: L-Alanine [Periplasmic Space] + Hydrogen Ion [Periplasmic Space] => Hydrogen Ion [Cytosol] + L-Alanine [Cytosol]
36. Hydrogen Ion + tRNA(Ala) + L-Alanine + Adenosine triphosphate => L-Alanyl-tRNA(Ala) + Adenosine monophosphate + Pyrophosphate; enzyme: alanyl-tRNA synthetase (alaS); EC 6.1.1.7
37. Transport: Hydrogen Ion [Periplasmic Space] + L-Serine [Periplasmic Space] => Hydrogen Ion [Cytosol] + L-Serine [Cytosol]
38. tRNA(Ser) + Hydrogen Ion + L-Serine + Adenosine triphosphate => Adenosine monophosphate + L-Seryl-tRNA(Ser) + Pyrophosphate; enzyme: seryl-tRNA synthetase (serS); EC 6.1.1.11
39. Hydrogen Ion + tRNA(Cys) + L-Cysteine + Adenosine triphosphate => Adenosine monophosphate + L-Cysteinyl-tRNA(Cys) + Pyrophosphate; enzyme: Cysteine--tRNA ligase (cysS); EC 6.1.1.16

References
PMID 10984043, PMID 19047519, PMID 28767643, PMID 17038190, PMID 8982068, PMID 16352843, PMID 9791103, PMID 9286980